Pentose phosphate pathway in Sphingomonas adhaesiva

Class: Carbohydrate degradation. Proteins placed by automatic annotation (unreviewed entries).

Sub-pathway: D-ribose 5-phosphate from D-ribulose 5-phosphate (non-oxidative stage)
Step 1 of 1: ribose-5-phosphate isomerase (EC 5.3.1.6). Genes: rpiA (COA07_08000, A0A2A4I9L3)
  aldehydo-D-ribose 5-phosphate = D-ribulose 5-phosphate [RHEA:14657]

Sub-pathway: D-glyceraldehyde 3-phosphate and beta-D-fructose 6-phosphate from D-ribose 5-phosphate and D-xylulose 5-phosphate (non-oxidative stage)
Step 2 of 3: transaldolase (EC 2.2.1.2). Genes: tal (COA07_08010, A0A2A4I712)
  D-sedoheptulose 7-phosphate + D-glyceraldehyde 3-phosphate = D-erythrose 4-phosphate + beta-D-fructose 6-phosphate [RHEA:17053]

Sub-pathway: D-ribulose 5-phosphate from D-glucose 6-phosphate (oxidative stage)
Step 1 of 3: glucose-6-phosphate dehydrogenase (NADP(+)) (EC 1.1.1.49); glucose-6-phosphate dehydrogenase [NAD(P)(+)] (EC 1.1.1.363). Genes: zwf (COA07_01095, A0A2A4ICU0)
  D-glucose 6-phosphate + NADP(+) = 6-phospho-D-glucono-1,5-lactone + NADPH + H(+) [RHEA:15841]
Step 2 of 3: 6-phosphogluconolactonase (EC 3.1.1.31). Genes: pgl (COA07_01090, A0A2A4IAJ6)
  6-phospho-D-glucono-1,5-lactone + H2O = 6-phospho-D-gluconate + H(+) [RHEA:12556]

Not placed at a step:
Other members. Genes: gnd (COA07_14225, A0A2A4I775)
